Organism: Marchantia polymorpha
Source: MapMan bin assignment (PLAZA 5.0)

Component RPSa (1):
Mapoly0025s0055

Component RPS9 (2):
Mapoly0007s0048 Mapoly0016s0131

Component RPS10 (1):
Mapoly0028s0093

Component RPS11 (2):
Mapoly0016s0091 Mapoly0020s0099

Component RPS12 (1):
Mapoly0003s0161

Component RPS13 (2):
Mapoly0037s0102, Mapoly0044s0132

Component RPS14 (2):
Mapoly0008s0132, Mapoly0012s0116

Component RPS15 (2):
Mapoly0004s0172, Mapoly0023s0001

Component RPS15a (2):
Mapoly0083s0020, Mapoly0013s0139

Component RPS16 (2):
Mapoly0036s0018, Mapoly0179s0010

Component RPS17 (1):
Mapoly0131s0009

Component RPS2 (3):
Mapoly0027s0126, Mapoly0027s0187, Mapoly0071s0013

Component RPS18 (2):
Mapoly0043s0135, Mapoly0124s0041

Component RPS19 (1):
Mapoly0002s0140

Component RPS20 (4):
Mapoly0055s0088, Mapoly0006s0253, Mapoly0158s0015, Mapoly0158s0031

Component RPS21 (1):
Mapoly0090s0015

Component RPS23 (1):
Mapoly0015s0153

Component RPS24 (1):
Mapoly0014s0159

Component RPS25 (1):
Mapoly0114s0042

Component RPS26 (1):
Mapoly0021s0076

Component RPS27 (1):
Mapoly0095s0009

Component RPS27a (2):
Mapoly0003s0284, Mapoly0009s0154

Component RPS3 (1):
Mapoly0001s0014

Component RPS28 (1):
Mapoly0004s0156

Component RPS29 (2):
Mapoly0012s0181, Mapoly0071s0098

Component RPS30 (2):
Mapoly0063s0011 Mapoly0069s0078

Associated component RACK1 (1):
Mapoly0004s0109

Component RPS3a (1):
Mapoly0035s0068

Component RPS4 (2):
Mapoly0012s0119, Mapoly0012s0120

Component RPS5 (1):
Mapoly0037s0139

Component RPS6 (2):
Mapoly0098s0025, Mapoly0004s0188

Component RPS7 (1):
Mapoly0060s0109

Component RPS8 (1):
Mapoly0122s0034

MapMan bin: Protein biosynthesis > ribosome biogenesis > small ribosomal subunit (SSU) > SSU proteome
Identifier: 17.1.3.1
Parent bin: Protein biosynthesis > ribosome biogenesis > small ribosomal subunit (SSU)
Child terms with annotated genes: Protein biosynthesis > ribosome biogenesis > small ribosomal subunit (SSU) > SSU proteome > component RPSa (1); Protein biosynthesis > ribosome biogenesis > small ribosomal subunit (SSU) > SSU proteome > component RPS9 (2); Protein biosynthesis > ribosome biogenesis > small ribosomal subunit (SSU) > SSU proteome > component RPS10 (1); Protein biosynthesis > ribosome biogenesis > small ribosomal subunit (SSU) > SSU proteome > component RPS11 (2); Protein biosynthesis > ribosome biogenesis > small ribosomal subunit (SSU) > SSU proteome > component RPS12 (1); Protein biosynthesis > ribosome biogenesis > small ribosomal subunit (SSU) > SSU proteome > component RPS13 (2); Protein biosynthesis > ribosome biogenesis > small ribosomal subunit (SSU) > SSU proteome > component RPS14 (2); Protein biosynthesis > ribosome biogenesis > small ribosomal subunit (SSU) > SSU proteome > component RPS15 (2); Protein biosynthesis > ribosome biogenesis > small ribosomal subunit (SSU) > SSU proteome > component RPS15a (2); Protein biosynthesis > ribosome biogenesis > small ribosomal subunit (SSU) > SSU proteome > component RPS16 (2); Protein biosynthesis > ribosome biogenesis > small ribosomal subunit (SSU) > SSU proteome > component RPS17 (1); Protein biosynthesis > ribosome biogenesis > small ribosomal subunit (SSU) > SSU proteome > component RPS2 (3); Protein biosynthesis > ribosome biogenesis > small ribosomal subunit (SSU) > SSU proteome > component RPS18 (2); Protein biosynthesis > ribosome biogenesis > small ribosomal subunit (SSU) > SSU proteome > component RPS19 (1); Protein biosynthesis > ribosome biogenesis > small ribosomal subunit (SSU) > SSU proteome > component RPS20 (4); Protein biosynthesis > ribosome biogenesis > small ribosomal subunit (SSU) > SSU proteome > component RPS21 (1); Protein biosynthesis > ribosome biogenesis > small ribosomal subunit (SSU) > SSU proteome > component RPS23 (1); Protein biosynthesis > ribosome biogenesis > small ribosomal subunit (SSU) > SSU proteome > component RPS24 (1); Protein biosynthesis > ribosome biogenesis > small ribosomal subunit (SSU) > SSU proteome > component RPS25 (1); Protein biosynthesis > ribosome biogenesis > small ribosomal subunit (SSU) > SSU proteome > component RPS26 (1); Protein biosynthesis > ribosome biogenesis > small ribosomal subunit (SSU) > SSU proteome > component RPS27 (1); Protein biosynthesis > ribosome biogenesis > small ribosomal subunit (SSU) > SSU proteome > component RPS27a (2); Protein biosynthesis > ribosome biogenesis > small ribosomal subunit (SSU) > SSU proteome > component RPS3 (1); Protein biosynthesis > ribosome biogenesis > small ribosomal subunit (SSU) > SSU proteome > component RPS28 (1); Protein biosynthesis > ribosome biogenesis > small ribosomal subunit (SSU) > SSU proteome > component RPS29 (2); Protein biosynthesis > ribosome biogenesis > small ribosomal subunit (SSU) > SSU proteome > component RPS30 (2); Protein biosynthesis > ribosome biogenesis > small ribosomal subunit (SSU) > SSU proteome > associated component RACK1 (1); Protein biosynthesis > ribosome biogenesis > small ribosomal subunit (SSU) > SSU proteome > component RPS3a (1); Protein biosynthesis > ribosome biogenesis > small ribosomal subunit (SSU) > SSU proteome > component RPS4 (2); Protein biosynthesis > ribosome biogenesis > small ribosomal subunit (SSU) > SSU proteome > component RPS5 (1); Protein biosynthesis > ribosome biogenesis > small ribosomal subunit (SSU) > SSU proteome > component RPS6 (2); Protein biosynthesis > ribosome biogenesis > small ribosomal subunit (SSU) > SSU proteome > component RPS7 (1); Protein biosynthesis > ribosome biogenesis > small ribosomal subunit (SSU) > SSU proteome > component RPS8 (1)
